Carbohydrate-active enzymes of one genome, by CAZy family (locus or protein name [GenBank protein]).
Glycoside Hydrolases (GH) in 19 proteins; GlycosylTransferases (GT) in 30 proteins; Polysaccharide Lyases (PL) in 1 proteins; Carbohydrate Esterases (CE) in 3 proteins; Carbohydrate-Binding Modules (CBM) in 5 proteins

GH2 (1): LGT41_0008155 [UPH69798.1]
GH3 (1): LGT41_0009450 [UPH70042.1]
GH4 (2): LGT41_0011045 [UPH70332.1]; LGT41_0005335 (fragment) [UPH72240.1]
GH13 (1): LGT41_0015495 [UPH71163.1]
GH20 (1): LGT41_0002970 [UPH71799.1]
GH23 (2): LGT41_0012150 [UPH70536.1]; LGT41_0006000 [UPH72366.1]
GH42 (1): LGT41_0011075 [UPH70337.1]
GH43+CBM91 (1): LGT41_0006880 [UPH72531.1]
GH102 (1): LGT41_0004100 [UPH72010.1]
GH103 (2): LGT41_0006320 [UPH72426.1]; LGT41_0004725 [UPH72132.1]
GH105 (1): LGT41_0010670 [UPH70261.1]
GH108 (1): LGT41_0012045 [UPH70516.1]
GHnc (4): LGT41_0006200 [UPH72403.1]; LGT41_0010445 [UPH70225.1]; LGT41_0002190 [UPH71649.1]; LGT41_0014090 [UPH70900.1]
GT2 (7): LGT41_0008460 [UPH69856.1]; LGT41_0014770 [UPH71028.1]; LGT41_0015565 [UPH71177.1]; LGT41_0010500 [UPH70236.1]; LGT41_0012910 [UPH70683.1]; LGT41_0003610 [UPH71918.1]; LGT41_0012920 [UPH70685.1]
GT2+GT4 (1): LGT41_0006865 (fragment) [UPH72529.1]
GT4 (7): LGT41_0003620 [UPH71920.1]; LGT41_0010475 [UPH70231.1]; LGT41_0006825 [UPH72524.1]; LGT41_0010735 [UPH70272.1]; LGT41_0006810 [UPH72521.1]; LGT41_0013735 [UPH70834.1]; LGT41_0010510 [UPH70238.1]
GT14 (1): LGT41_0003630 [UPH71922.1]
GT19 (1): LGT41_0013005 (LpxB) [UPH70702.1]
GT28 (1): LGT41_0008830 [UPH69925.1]
GT30 (1): LGT41_0002130 [UPH71637.1]
GT51 (4): LGT41_0013890 (PbpC) [UPH70862.1]; LGT41_0003725 (MtgA) [UPH71939.1]; LGT41_0012795 [UPH70661.1]; LGT41_0003520 [UPH71901.1]
GT107+GT107 (1): LGT41_0009415 [UPH70037.1]
GT119 (2): LGT41_0015350 (RodA) [UPH71135.1]; LGT41_0008825 [UPH69924.1]
GTnc (2): LGT41_0012180 [UPH70542.1]; LGT41_0002300 (fragment) [UPH71669.1]
GTnc+GTnc (1): LGT41_0004295 [UPH72048.1]
PL12 (1): LGT41_0010740 [UPH70273.1]
CE4 (1): LGT41_0008195 (PuuE) [UPH69805.1]
CE9 (1): LGT41_0002925 (NagA) [UPH71790.1]
CE11 (1): LGT41_0008875 (LpxC) [UPH69934.1]
CBM50 (3): LGT41_0001710 [UPH71558.1]; LGT41_0001715 [UPH71559.1]; LGT41_0011910 [UPH70490.1]
CBM50+CBM50 (1): LGT41_0012340 [UPH70574.1]

This is Abyssibius alkaniclasticus 960558.